Organism: Triticum aestivum. Proteins placed by automatic annotation (unreviewed entries).

Sub-pathway: L-cysteine from L-serine
Step 1 of 2: serine O-acetyltransferase (EC 2.3.1.30). Genes: LOC123064535 (A0A3B5Y4T3), LOC123182766 (A0A3B6A0Z9), LOC123062039 (A0A3B6EKN6), LOC123079151 (A0A3B6GZ77), LOC123084953 (A0A3B6HRD9), LOC123093127 (A0A3B6IW30), LOC123098400 (A0A3B6JM97), LOC123070763 (A0A9R1JV10)
  L-serine + acetyl-CoA = O-acetyl-L-serine + CoA [RHEA:24560]

Not placed at a step:
Other members. Genes: LOC123093638 (A0A3B6IYA1), LOC123098899 (A0A3B6JQQ9), LOC123105839 (A0A3B6KT42)

Pathway: L-cysteine biosynthesis (amino-acid biosynthesis) in Triticum aestivum.
